MapMan bin: Chromatin organisation > post-translational histone modification > histone methylation > lysine methylation > class-I histone methyltransferase activities > PRC2 histone methylation complex > associated protein factors > PRC2-recruiting factor (TRB)
Species: Marchantia polymorpha
Database: MapMan bin assignment (MapMan store resource 538)
Identifier: 12.3.1.1.2.1.2.1
Parent bin: Chromatin organisation > post-translational histone modification > histone methylation > lysine methylation > class-I histone methyltransferase activities > PRC2 histone methylation complex > associated protein factors

Genes assigned to this bin (1):
- mapoly0022s0028
